Peptidoglycan biosynthesis - Brucella pseudintermedia
KEGG pathway bpsn00550
Organism: Brucella pseudintermedia (Prokaryotes > Bacteria > Alphaproteobacteria > Brucella)
Derived from the reference map by orthology, which does not show that the pathway is active here.
Class: Metabolism > Glycan biosynthesis and metabolism

Peptidoglycan is a macromolecule made of long aminosugar strands cross-linked by short peptides. It forms the cell wall in bacteria surrounding the cytoplasmic membrane. The glycan strands are typically comprised of repeating N-acetylglucosamine (GlcNAc) and N-acetylmuramic acid (MurNAc) disaccharides. Each MurNAc is linked to a peptide of three to five amino acid residues. Disaccharide subunits are first assembled on the cytoplasmic side of the bacterial membrane on a polyisoprenoid anchor (lipid I and II). Polymerization of disaccharide subunits by transglycosylases and cross-linking of glycan strands by transpeptidases occur on the other side of the membrane. Bacterial cell wall biosynthesis inhibitors form a major class of antibiotics.

Reactions:
* UDP-N-acetyl-alpha-D-glucosamine => UDP-N-acetyl-3-(1-carboxyvinyl)-D-glucosamine. Phosphoenolpyruvate + UDP-N-acetyl-alpha-D-glucosamine <=> UDP-N-acetyl-3-(1-carboxyvinyl)-D-glucosamine + Orthophosphate (R00660, EC 2.5.1.7). Catalysed by UDP-N-acetylglucosamine 1-carboxyvinyltransferase: murA (NIK97_10635).
* UDP-N-acetyl-3-(1-carboxyvinyl)-D-glucosamine => UDP-N-acetylmuramate. UDP-N-acetylmuramate + NAD+ <=> UDP-N-acetyl-3-(1-carboxyvinyl)-D-glucosamine + NADH + H+ (R03191, EC 1.3.1.98). Catalysed by UDP-N-acetylmuramate dehydrogenase: murB (NIK97_04855).
* UDP-N-acetylmuramate => UDP-N-acetylmuramoyl-L-alanine. ATP + UDP-N-acetylmuramate + L-Alanine <=> ADP + Orthophosphate + UDP-N-acetylmuramoyl-L-alanine (R03193, EC 6.3.2.8). Catalysed by UDP-N-acetylmuramate--alanine ligase: murC (NIK97_04860).
* UDP-N-acetylmuramoyl-L-alanine => UDP-N-acetylmuramoyl-L-alanyl-D-glutamate. ATP + UDP-N-acetylmuramoyl-L-alanine + D-Glutamate <=> ADP + Orthophosphate + UDP-N-acetylmuramoyl-L-alanyl-D-glutamate (R02783, EC 6.3.2.9). Catalysed by UDP-N-acetylmuramoylalanine--D-glutamate ligase: murD (NIK97_04875).
* UDP-N-acetylmuramoyl-L-alanyl-gamma-D-glutamyl-L-lysine + D-Alanyl-D-alanine => UDPMurNAc(oyl-L-Ala-D-gamma-Glu-L-Lys-D-Ala-D-Ala). ATP + UDP-N-acetylmuramoyl-L-alanyl-gamma-D-glutamyl-L-lysine + D-Alanyl-D-alanine <=> ADP + Orthophosphate + UDPMurNAc(oyl-L-Ala-D-gamma-Glu-L-Lys-D-Ala-D-Ala) (R04573, EC 6.3.2.10). Catalysed by UDP-N-acetylmuramoyl-tripeptide--D-alanyl-D-alanine ligase: NIK97_04885.
* UDPMurNAc(oyl-L-Ala-D-gamma-Glu-L-Lys-D-Ala-D-Ala) + di-trans,poly-cis-Undecaprenyl phosphate => MurAc(oyl-L-Ala-D-gamma-Glu-L-Lys-D-Ala-D-Ala)-diphospho-undecaprenol. UDPMurNAc(oyl-L-Ala-D-gamma-Glu-L-Lys-D-Ala-D-Ala) + di-trans,poly-cis-Undecaprenyl phosphate <=> UMP + MurAc(oyl-L-Ala-D-gamma-Glu-L-Lys-D-Ala-D-Ala)-diphospho-undecaprenol (R05629, EC 2.7.8.13). Catalysed by phospho-N-acetylmuramoyl-pentapeptide-transferase: mraY (NIK97_04880).
* MurAc(oyl-L-Ala-D-gamma-Glu-L-Lys-D-Ala-D-Ala)-diphospho-undecaprenol => Undecaprenyl-diphospho-N-acetylmuramoyl-(N-acetylglucosamine)-L-alanyl-gamma-D-glutamyl-L-lysyl-D-alanyl-D-alanine. MurAc(oyl-L-Ala-D-gamma-Glu-L-Lys-D-Ala-D-Ala)-diphospho-undecaprenol + UDP-N-acetyl-alpha-D-glucosamine <=> Undecaprenyl-diphospho-N-acetylmuramoyl-(N-acetylglucosamine)-L-alanyl-gamma-D-glutamyl-L-lysyl-D-alanyl-D-alanine + UDP (R05662, EC 2.4.1.227). Catalysed by UDP-N-acetylglucosamine--N-acetylmuramyl-(pentapeptide) pyrophosphoryl-undecaprenol N-acetylglucosamine transferase: murG (NIK97_04865).
* UDP-N-acetylmuramoyl-L-alanyl-D-glutamate => UDP-N-acetylmuramoyl-L-alanyl-gamma-D-glutamyl-meso-2,6-diaminopimelate. ATP + UDP-N-acetylmuramoyl-L-alanyl-D-glutamate + meso-2,6-Diaminoheptanedioate <=> ADP + Orthophosphate + UDP-N-acetylmuramoyl-L-alanyl-gamma-D-glutamyl-meso-2,6-diaminopimelate (R02788, EC 6.3.2.13). Catalysed by UDP-N-acetylmuramoyl-L-alanyl-D-glutamate--2,6-diaminopimelate ligase: NIK97_04890.
* UDP-N-acetylmuramoyl-L-alanyl-gamma-D-glutamyl-meso-2,6-diaminopimelate + D-Alanyl-D-alanine => UDP-N-acetylmuramoyl-L-alanyl-D-glutamyl-6-carboxy-L-lysyl-D-alanyl-D-alanine. ATP + UDP-N-acetylmuramoyl-L-alanyl-gamma-D-glutamyl-meso-2,6-diaminopimelate + D-Alanyl-D-alanine <=> ADP + Orthophosphate + UDP-N-acetylmuramoyl-L-alanyl-D-glutamyl-6-carboxy-L-lysyl-D-alanyl-D-alanine (R04617, EC 6.3.2.10). Catalysed by UDP-N-acetylmuramoyl-tripeptide--D-alanyl-D-alanine ligase: NIK97_04885.
* UDP-N-acetylmuramoyl-L-alanyl-D-glutamyl-6-carboxy-L-lysyl-D-alanyl-D-alanine + di-trans,poly-cis-Undecaprenyl phosphate => Undecaprenyl-diphospho-N-acetylmuramoyl-L-alanyl-D-glutamyl-meso-2,6-diaminopimeloyl-D-alanyl-D-alanine. UDP-N-acetylmuramoyl-L-alanyl-D-glutamyl-6-carboxy-L-lysyl-D-alanyl-D-alanine + di-trans,poly-cis-Undecaprenyl phosphate <=> UMP + Undecaprenyl-diphospho-N-acetylmuramoyl-L-alanyl-D-glutamyl-meso-2,6-diaminopimeloyl-D-alanyl-D-alanine (R05630, EC 2.7.8.13). Catalysed by phospho-N-acetylmuramoyl-pentapeptide-transferase: mraY.
* Undecaprenyl-diphospho-N-acetylmuramoyl-L-alanyl-D-glutamyl-meso-2,6-diaminopimeloyl-D-alanyl-D-alanine => Undecaprenyl-diphospho-N-acetylmuramoyl-(N-acetylglucosamine)-L-alanyl-D-glutamyl-meso-2,6-diaminopimeloyl-D-alanyl-D-alanine. Undecaprenyl-diphospho-N-acetylmuramoyl-L-alanyl-D-glutamyl-meso-2,6-diaminopimeloyl-D-alanyl-D-alanine + UDP-N-acetyl-alpha-D-glucosamine <=> Undecaprenyl-diphospho-N-acetylmuramoyl-(N-acetylglucosamine)-L-alanyl-D-glutamyl-meso-2,6-diaminopimeloyl-D-alanyl-D-alanine + UDP (R05032, EC 2.4.1.227). Catalysed by UDP-N-acetylglucosamine--N-acetylmuramyl-(pentapeptide) pyrophosphoryl-undecaprenol N-acetylglucosamine transferase: murG.
* UDP-N-acetyl-3-(1-carboxyvinyl)-D-glucosamine => UDP-N-acetylmuramate. UDP-N-acetylmuramate + NADP+ <=> UDP-N-acetyl-3-(1-carboxyvinyl)-D-glucosamine + NADPH + H+ (R03192, EC 1.3.1.98). Catalysed by UDP-N-acetylmuramate dehydrogenase: murB.
* D-Alanine <=> D-Alanyl-D-alanine. ATP + 2 D-Alanine <=> ADP + Orthophosphate + D-Alanyl-D-alanine (R01150, EC 6.3.2.4). Catalysed by D-alanine-D-alanine ligase: NIK97_04850.
* trans,trans-Farnesyl diphosphate => di-trans,poly-cis-Undecaprenyl diphosphate. trans,trans-Farnesyl diphosphate + 8 Isopentenyl diphosphate <=> di-trans,poly-cis-Undecaprenyl diphosphate + 8 Diphosphate (R06447, EC 2.5.1.31). Catalysed by undecaprenyl diphosphate synthase: NIK97_03530.
* di-trans,poly-cis-Undecaprenyl diphosphate => di-trans,poly-cis-Undecaprenyl phosphate. di-trans,poly-cis-Undecaprenyl diphosphate + H2O <=> di-trans,poly-cis-Undecaprenyl phosphate + Orthophosphate (R05627, EC 3.6.1.27). Catalysed by undecaprenyl-diphosphatase: NIK97_06400.

Other genes on the map:
* mtgA (NIK97_07435): monofunctional biosynthetic peptidoglycan transglycosylase [K03814; EC 2.4.99.28]
* NIK97_00520: penicillin-binding protein 1A [K05366; EC 2.4.99.28, 3.4.16.4]
* NIK97_02290: penicillin-binding protein 1A [K05366; EC 2.4.99.28, 3.4.16.4]
* NIK97_09990: penicillin-binding protein [K05366; EC 2.4.99.28, 3.4.16.4]
* pbpC (NIK97_13675): penicillin-binding protein 1C [K05367; EC 2.4.99.28]
* ftsW (NIK97_04870): putative lipid II flippase FtsW [K03588; EC 2.4.99.28]
* NIK97_04895: penicillin-binding protein 2 [K03587; EC 3.4.16.4]
* NIK97_03305: D-alanyl-D-alanine carboxypeptidase [K07258; EC 3.4.16.4]
* NIK97_03600: D-alanyl-D-alanine carboxypeptidase [K07258; EC 3.4.16.4]
